A KEGG organism pathway
Organism: Nestor notabilis (Kea) (Eukaryotes > Animals > Birds > Psittaciformes)
The steps and any description are KEGG's general ones. This genome's genes are matched to them by orthology.

Reaction sequence 1:
Step 1: beta-D-Glucose 6-phosphate => D-Glucono-1,5-lactone 6-phosphate. beta-D-Glucose 6-phosphate + NADP+ <=> D-Glucono-1,5-lactone 6-phosphate + NADPH + H+ (R02736, EC 1.1.1.363, 1.1.1.49). Catalysed by hexose-6-phosphate dehydrogenase: 104403605.
Step 2: D-Glucono-1,5-lactone 6-phosphate => 6-Phospho-D-gluconate. D-Glucono-1,5-lactone 6-phosphate + H2O <=> 6-Phospho-D-gluconate (R02035, EC 3.1.1.31). Catalysed by hexose-6-phosphate dehydrogenase: 104403605.
Step 3: 6-Phospho-D-gluconate => D-Ribulose 5-phosphate. 6-Phospho-D-gluconate + NADP+ <=> D-Ribulose 5-phosphate + CO2 + NADPH + H+ (R01528, EC 1.1.1.44). Catalysed by 6-phosphogluconate dehydrogenase: PGD (104399750). Alternatively: 6-Phospho-D-gluconate + NAD+ <=> D-Ribulose 5-phosphate + CO2 + NADH + H+ (R10221, EC 1.1.1.343). Catalysed by 6-phosphogluconate dehydrogenase: PGD.
Step 4: D-Ribulose 5-phosphate <=> D-Xylulose 5-phosphate (R01529, EC 5.1.3.1). Catalysed by ribulose-phosphate 3-epimerase: RPE (104411324).
Step 5: From the product of step 3: D-Ribulose 5-phosphate <=> D-Ribose 5-phosphate. D-Ribose 5-phosphate <=> D-Ribulose 5-phosphate (R01056, EC 5.3.1.6). Catalysed by ribose 5-phosphate isomerase A: RPIA (104405049).
Step 6: D-Ribose 5-phosphate + D-Xylulose 5-phosphate <=> Sedoheptulose 7-phosphate + D-Glyceraldehyde 3-phosphate. Sedoheptulose 7-phosphate + D-Glyceraldehyde 3-phosphate <=> D-Ribose 5-phosphate + D-Xylulose 5-phosphate (R01641, EC 2.2.1.1). Catalysed by transketolase: 104413110.
Step 7: Sedoheptulose 7-phosphate + D-Glyceraldehyde 3-phosphate <=> D-Erythrose 4-phosphate + D-Fructose 6-phosphate (R08575, EC 2.2.1.2). Catalysed by transaldolase: TALDO1 (104413163).
Step 8: D-Erythrose 4-phosphate + D-Xylulose 5-phosphate <=> D-Fructose 6-phosphate + D-Glyceraldehyde 3-phosphate. D-Fructose 6-phosphate + D-Glyceraldehyde 3-phosphate <=> D-Erythrose 4-phosphate + D-Xylulose 5-phosphate (R01067, EC 2.2.1.1). Catalysed by transketolase: 104413110.
Step 9: D-Fructose 6-phosphate <=> alpha-D-Glucose 6-phosphate. alpha-D-Glucose 6-phosphate <=> D-Fructose 6-phosphate (R13199, EC 5.3.1.9). Catalysed by glucose-6-phosphate isomerase: GPI (104405100).
Step 10: alpha-D-Glucose 6-phosphate <=> beta-D-Glucose 6-phosphate (R02739, EC 5.3.1.9). Catalysed by glucose-6-phosphate isomerase: GPI.

Further reactions:
  D-Fructose 6-phosphate => D-Fructose 1,6-bisphosphate. ATP + D-Fructose 6-phosphate <=> ADP + D-Fructose 1,6-bisphosphate (R00756, EC 2.7.1.11). Catalysed by 6-phosphofructokinase 1: 104402514.
  D-Fructose 1,6-bisphosphate <=> D-Glyceraldehyde 3-phosphate. D-Fructose 1,6-bisphosphate <=> Glycerone phosphate + D-Glyceraldehyde 3-phosphate (R01068, EC 4.1.2.13). Catalysed by fructose-bisphosphate aldolase, class I: 104399208, ALDOB (104400638), 104413217.
  D-Ribose 5-phosphate <=> 5-Phospho-alpha-D-ribose 1-diphosphate. ATP + D-Ribose 5-phosphate <=> AMP + 5-Phospho-alpha-D-ribose 1-diphosphate (R01049, EC 2.7.6.1). Catalysed by ribose-phosphate pyrophosphokinase: 104400821, 104405301.
  D-Fructose 1,6-bisphosphate => D-Fructose 6-phosphate. D-Fructose 1,6-bisphosphate + H2O <=> D-Fructose 6-phosphate + Orthophosphate (R00762, EC 3.1.3.11). Catalysed by fructose-1,6-bisphosphatase I: FBP1 (104400127), FBP2 (104400541).
  alpha-D-Glucose 6-phosphate <=> beta-D-Fructose 6-phosphate (R02740, EC 5.3.1.9). Catalysed by glucose-6-phosphate isomerase: GPI.
  D-Gluconic acid => 6-Phospho-D-gluconate. ATP + D-Gluconic acid <=> ADP + 6-Phospho-D-gluconate (R01737, EC 2.7.1.12). Catalysed by gluconokinase: IDNK (104399349).
  D-Glycerate => 2-Phospho-D-glycerate. D-Glycerate + ATP <=> 2-Phospho-D-glycerate + ADP (R08572, EC 2.7.1.165). Catalysed by glycerate 2-kinase: GLYCTK (104399152).
  D-Glucono-1,5-lactone => D-Gluconic acid. D-Glucono-1,5-lactone + H2O <=> D-Gluconic acid (R01519, EC 3.1.1.17). Catalysed by gluconolactonase: 104403129, 104403130.
  D-Ribose <=> D-Ribose 5-phosphate. ATP + D-Ribose <=> ADP + D-Ribose 5-phosphate (R01051, EC 2.7.1.15). Catalysed by ribokinase: RBKS (104411138).
  alpha-D-Ribose 1-phosphate <=> D-Ribose 5-phosphate (R01057, EC 5.4.2.2, 5.4.2.7). Catalysed by phosphoglucomutase: PGM1 (104404376); phosphoglucomutase / phosphopentomutase: PGM2 (104413743).
  Sedoheptulose => Sedoheptulose 7-phosphate. ATP + Sedoheptulose <=> ADP + Sedoheptulose 7-phosphate (R01844, EC 2.7.1.14). Catalysed by sedoheptulokinase: SHPK (104407818).
  2-Deoxy-D-ribose 1-phosphate <=> 2-Deoxy-D-ribose 5-phosphate (R02749, EC 5.4.2.7). Catalysed by phosphoglucomutase / phosphopentomutase: PGM2.
  2-Deoxy-D-ribose 5-phosphate <=> D-Glyceraldehyde 3-phosphate. 2-Deoxy-D-ribose 5-phosphate <=> D-Glyceraldehyde 3-phosphate + Acetaldehyde (R01066, EC 4.1.2.4). Catalysed by deoxyribose-phosphate aldolase: DERA (104403703).
  Deoxyribose <=> 2-Deoxy-D-ribose 5-phosphate. 2-Deoxy-D-ribose 5-phosphate + ADP <=> Deoxyribose + ATP (R02750, EC 2.7.1.15). Catalysed by ribokinase: RBKS.

Name of this pathway: Pentose phosphate pathway - Nestor notabilis (Kea)
KEGG pathway nnt00030
Class: Metabolism > Carbohydrate metabolism

Modules complete in this genome:
  Pentose phosphate pathway (Pentose phosphate cycle) (M00004)
  PRPP biosynthesis, ribose-5P => PRPP (M00005)
  Pentose phosphate pathway, oxidative phase, glucose-6P => ribulose-5P (M00006)
  Pentose phosphate pathway, non-oxidative phase, fructose-6P => ribose-5P (M00007)
